Terpenoid backbone biosynthesis in Bacteroides massiliensis B84634
Subsystem of AGORA2 Bacteroides massiliensis B84634, a genome-scale metabolic model of Bacteroides massiliensis B84634, version 2.01. It holds 10 reactions and 7 genes.

1. 1-deoxy-D-xylulose 5-phosphate synthase, EC 4.1.3.37
   Glyceraldehyde 3-phosphate + proton + Pyruvate => Carbon dioxide + 1-deoxy-D-xylulose 5-phosphate  (cytosol)
   Genes: 1121098.4.2931.peg

2. 1-deoxy-D-xylulose reductoisomerase, reversible, EC 1.1.1.267
   1-deoxy-D-xylulose 5-phosphate + proton + Nicotinamide adenine dinucleotide phosphate - reduced <=> 2-C-methyl-D-erythritol 4-phosphate + Nicotinamide adenine dinucleotide phosphate  (cytosol)
   Genes: g.29559.CDS.3368

3. 2-C-methyl-D-erythritol 4-phosphate cytidylyltransferase, EC 2.7.7.60
   2-C-methyl-D-erythritol 4-phosphate + CTP + proton => 4-(cytidine 5-diphospho)-2-C-methyl-D-erythritol + Diphosphate  (cytosol)
   Genes: g.29559.CDS.2964

4. 4-(cytidine 5-diphospho)-2-C-methyl-D-erythritol kinase, EC 2.7.1.148
   4-(cytidine 5-diphospho)-2-C-methyl-D-erythritol + ATP => 2-phospho-4-(cytidine 5-diphospho)-2-C-methyl-D-erythritol + ADP + proton  (cytosol)
   Genes: g.29559.CDS.464

5. 2-C-methyl-D-erythritol 2,4-cyclodiphosphate synthase, EC 4.6.1.12
   2-phospho-4-(cytidine 5-diphospho)-2-C-methyl-D-erythritol => 2-C-methyl-D-erythritol 2,4-cyclodiphosphate + CMP  (cytosol)
   Genes: g.29559.CDS.3091

6. 2C-methyl-D-erythritol 2,4 cyclodiphosphate dehydratase, EC 1.17.7.1
   2-C-methyl-D-erythritol 2,4-cyclodiphosphate + Nicotinamide adenine dinucleotide - reduced => 1-hydroxy-2-methyl-2-(E)-butenyl 4-diphosphate + Water + Nicotinamide adenine dinucleotide  (cytosol)
   Genes: g.29559.CDS.3947

7. 1-hydroxy-2-methyl-2-(E)-butenyl 4-diphosphate reductase (dmpp), EC 1.17.1.2
   1-hydroxy-2-methyl-2-(E)-butenyl 4-diphosphate + proton + Nicotinamide adenine dinucleotide - reduced => Dimethylallyl diphosphate + Water + Nicotinamide adenine dinucleotide  (cytosol)
   Genes: g.29559.CDS.113

8. 4-hydroxy-3-methylbut-2-enyl diphosphate reductase (NADP), reversible, EC 1.17.1.2
   1-hydroxy-2-methyl-2-(E)-butenyl 4-diphosphate + proton + Nicotinamide adenine dinucleotide phosphate - reduced <=> Dimethylallyl diphosphate + Water + Nicotinamide adenine dinucleotide phosphate  (cytosol)
   Genes: g.29559.CDS.113

9. 1-hydroxy-2-methyl-2-(E)-butenyl 4-diphosphate reductase (ipdp), EC 1.17.1.2
   1-hydroxy-2-methyl-2-(E)-butenyl 4-diphosphate + proton + Nicotinamide adenine dinucleotide - reduced => Water + Isopentenyl diphosphate + Nicotinamide adenine dinucleotide  (cytosol)
   Genes: g.29559.CDS.113

10. isopentenyl-diphosphateNAD(P)+ oxidoreductase, EC 1.17.1.2
   1-hydroxy-2-methyl-2-(E)-butenyl 4-diphosphate + proton + Nicotinamide adenine dinucleotide phosphate - reduced => Water + Isopentenyl diphosphate + Nicotinamide adenine dinucleotide phosphate  (cytosol)
   Genes: g.29559.CDS.113

Genes: g.29559.CDS.464, g.29559.CDS.113, g.29559.CDS.3368, 1121098.4.2931.peg, g.29559.CDS.3947, g.29559.CDS.3091, g.29559.CDS.2964